Organism: Arabis alpina
Source: PlantRegMap
Method: promoter motif matches that lie in conserved elements or pass the FunTFBS conservation filter

Targets with a functional binding site (FunTFBS) (15):
AALP_AA1G003000, AALP_AA1G007200, AALP_AA1G064500, AALP_AA1G089000, AALP_AA2G031100, AALP_AA3G093700, AALP_AA3G273800, AALP_AA4G218600, AALP_AA5G034300, AALP_AA5G166200, AALP_AA6G019900, AALP_AA6G274900, AALP_AA8G007900, AALP_AA8G329900, AALP_AA8G421500

Targets with a motif in a conserved element (106):
AALP_AA1G088500, AALP_AA1G089600, AALP_AA1G116800, AALP_AA1G179600, AALP_AA1G185600, AALP_AA1G205800, AALP_AA1G214000, AALP_AA1G267800, AALP_AA1G277200, AALP_AA1G323500, AALP_AA2G000600, AALP_AA2G039700, AALP_AA2G046300, AALP_AA2G069400, AALP_AA2G088300, AALP_AA2G095500, AALP_AA2G117600, AALP_AA2G126000, AALP_AA2G168800, AALP_AA2G184500, AALP_AA2G184600, AALP_AA2G192100, AALP_AA2G197300, AALP_AA2G245900, AALP_AA3G035000,
AALP_AA3G039700, AALP_AA3G062800, AALP_AA3G080700, AALP_AA3G092100, AALP_AA3G140100, AALP_AA3G141900, AALP_AA3G171800, AALP_AA3G171900, AALP_AA3G205400, AALP_AA3G232300, AALP_AA3G232400, AALP_AA3G263300, AALP_AA3G362100, AALP_AA4G001500, AALP_AA4G004800, AALP_AA4G021100, AALP_AA4G039800, AALP_AA4G111800, AALP_AA4G121700, AALP_AA4G132700, AALP_AA4G141800, AALP_AA4G141900, AALP_AA4G147100, AALP_AA4G147200, AALP_AA4G218200,
AALP_AA4G222700, AALP_AA4G257800, AALP_AA4G270200, AALP_AA5G079000, AALP_AA5G092900, AALP_AA5G109500, AALP_AA5G117600, AALP_AA5G142000, AALP_AA5G175100, AALP_AA5G209100, AALP_AA5G256400, AALP_AA5G278400, AALP_AA6G027300, AALP_AA6G027400, AALP_AA6G038200, AALP_AA6G043500, AALP_AA6G077800, AALP_AA6G213300, AALP_AA6G251300, AALP_AA6G269300, AALP_AA6G292500, AALP_AA6G349700, AALP_AA7G024800, AALP_AA7G035500, AALP_AA7G058700,
AALP_AA7G076000, AALP_AA7G120200, AALP_AA7G165600, AALP_AA7G171400, AALP_AA7G184900, AALP_AA7G242800, AALP_AA7G252200, AALP_AA7G276500, AALP_AA8G011500, AALP_AA8G112600, AALP_AA8G131200, AALP_AA8G143400, AALP_AA8G202800, AALP_AA8G202900, AALP_AA8G245800, AALP_AA8G262800, AALP_AA8G262900, AALP_AA8G298400, AALP_AA8G313000, AALP_AA8G368800, AALP_AA8G373100, AALP_AA8G373200, AALP_AA8G404000, AALP_AA8G466100, AALP_AA8G471400,
AALP_AA8G485800, AALP_AA8G502100, AALP_AAs41788U000200, AALP_AAs51909U000200, AALP_AAs62519U000200, AALP_AAs67888U000100

Regulon: AALP_AA8G041600 targets
